# Chromatin organisation > nucleosome remodeling > INO80 chromatin remodeling complex > ATPase component Ino80

Organism: Petunia axillaris
Source: MapMan bin assignment (PLAZA 5.0)

Genes assigned to this bin (1):
- Peaxi162Scf00130g00834

Identifier: 12.4.3.1
Parent bin: Chromatin organisation > nucleosome remodeling > INO80 chromatin remodeling complex
